Pathway: Parkinson disease - Myotis davidii (David's myotis)
KEGG pathway myd05012
Organism: Myotis davidii (David's myotis) (Eukaryotes > Animals > Mammals > Chiroptera)
The steps and any description are KEGG's general ones. This genome's genes are matched to them by orthology.
Class: Human Diseases > Neurodegenerative disease

Parkinson disease (PD) is a progressive neurodegenerative movement disorder that results primarily from the death of dopaminergic (DA) neurons in the substantia nigra pars compacta (SNc). Both environmental factors and mutations in familial PD-linked genes such as SNCA, Parkin, DJ-1, PINK1 and LRRK2 are associated with PD pathogenesis. These pathogenic mutations and environmental factors are known to cause disease due to oxidative stress, intracellular Ca2+ homeostasis impairment, mitochondrial dysfunctions and altered protein handling compromising key roles of DA neuronal function and survival. The demise of DA neurons located in the SNc leads to a drop in the dopaminergic input to the striatum, which is hypothesized to impede movement by inducing hypo and hyper activity in striatal spiny projection neurons (SPNs) of the direct (dSPNs) and indirect (iSPNs) pathways in the basal ganglia, respectively.

## Interactions and regulation (reference wiring, genes placed by orthology)
* UBA1/UBA7 binds UBA52 group (UBA52, RPS27A, UBB, UBC, 102771027 [RP-L40e], 102771342 [RP-L40e]).
* PRKN has lost its interaction with UBE2L3/UBE2L6/102766542 [UBE2L3], the complex of PSMA6 group (PSMA6, PSMA2, PSMA4, PSMA8, PSMA7, PSMA5, PSMA1, PSMA3, PSMB6, PSMB7, PSMB3, PSMB2, PSMB5, PSMB1, PSMB4) + PSMC2 group (PSMC2, PSMC1, PSMC4, PSMC6, PSMC3, PSMC5, PSMD2, PSMD1, PSMD3, PSMD9, PSMD12, PSMD11, PSMD6, PSMD7, PSMD13, PSMD4, PSMD14, PSMD8, ADRM1, SEM1, 102757448 [PSMD9], 102763465 [PSMD4], 102757859 [RPN13]), GPR37, SEPTIN5 and SNCAIP.
* UBE2L3/UBE2L6/102766542 [UBE2L3] binds UBA52 group.
* UBA52 group binds UBA52 group.
* Adenosine activates ADORA2A.
* ADORA2A activates GNAL/102774843 [GNAS]/102775507 [GNAS].
* GNAL/102774843 [GNAS]/102775507 [GNAS] activates ADCY5.
* ADCY5 activates 3',5'-Cyclic AMP.
* 3',5'-Cyclic AMP activates PRKACA/PRKACB/102759840 [PKA].
* Calcium cation activates CALM1 group (CALM1, CALML4, CALM2, CALM3, CALML6, CALML3, CALML5, 102764405 [CALM]).
* CALM1 group activates CAMK2A/CAMK2D/CAMK2G.
* CAMK2A/CAMK2D/CAMK2G activates MAPT by phosphorylation.
* PRKN activates PLCG1.
* PLCG1 activates D-myo-Inositol 1,4,5-trisphosphate and Diacylglycerol.
* D-myo-Inositol 1,4,5-trisphosphate activates ITPR1/ITPR3.
* ITPR1/ITPR3 activates Calcium cation.
* HSPA5 inhibits ATF6 and ERN1.
* ATF6 induces expression of DDIT3.
* ERN1 activates XBP1.
* EIF2S1 activates ATF4.
* ATF4 induces expression of DDIT3.
* PRKN has lost its interaction with MAOB/MAOA.
* Dopamine has lost its interaction with DRD2 and DRD1.
* DRD2 has lost its interaction with GNAI2/GNAI3/GNAI1.
* GNAI2/GNAI3/GNAI1 has lost its interaction with ADCY5.
* DRD1 has lost its interaction with GNAL/102774843 [GNAS]/102775507 [GNAS].
* GNAL/102774843 [GNAS]/102775507 [GNAS] has lost its interaction with ADCY5.
* ADCY5 has lost its interaction with 3',5'-Cyclic AMP.
* 3',5'-Cyclic AMP has lost its interaction with PRKACA/PRKACB/102759840 [PKA].
* Rotenone inhibits ND1 group (ND1, ND2, ND3, ND4, ND4L, ND5, ND6, NDUFV1, NDUFV2, NDUFV3, NDUFA1, NDUFA2, NDUFA3, COXFA4L2, COXFA4, NDUFA5, NDUFA6, NDUFA7, NDUFA8, NDUFA9, NDUFA10, NDUFAB1, NDUFA11, NDUFA12, NDUFA13, NDUFB1, NDUFB2, NDUFB3, NDUFB4, NDUFB5, NDUFB6, NDUFB7, NDUFB8, NDUFB9, NDUFB10, NDUFB11, NDUFS1, NDUFS2, NDUFS3, NDUFS4, NDUFS5, NDUFS6, NDUFS7, NDUFS8, NDUFC1, NDUFC2, 102766991 [NDUFA3], 102754417 [NDUFA4], 102762646 [NDUFC1]).
* Manganese inhibits SDHA group (SDHA, SDHB, SDHC, SDHD, 102771621 [SDHB]).
* 1-Methyl-4-phenylpyridinium inhibits ND1 group.
* PINK1 inhibits ND1 group.
* Calcium cation activates VDAC1 group (VDAC1, SLC25A5, SLC25A31, SLC25A4, PPIF, VDAC2, VDAC3, 102751515 [SLC25A4S], 102765845 [SLC25A4S], 102766843 [SLC25A4S], 102768741 [SLC25A4S]).
* VDAC1 group activates 102752458 [CYC] group (102752458 [CYC], 102759877 [CYC], 102771029 [CYC], 102774832 [CYC]).
* 102752458 [CYC] group activates CASP9.
* CASP9 activates CASP3.
* TRAP1 inhibits 102752458 [CYC] group.
* PINK1 has lost its interaction with HTRA2.
* HTRA2 inhibits 102752458 [CYC] group.
* APAF1 activates CASP9.
* Maneb inhibits CYTB group (CYTB, 102769800 [UQCRFS1], 102760882 [CYC1], 102762753 [QCR1], 102762680 [QCR2], 102768121 [QCR6], 102756708 [QCR7], 102773139 [QCR8], 102771720 [QCR9], 102771249 [QCR10]).
* PINK1 has lost its interaction with PRKN.
* PRKN has lost its interaction with MFN1/MFN2.
* PARK7 has lost its interaction with BCL2L1.
* BCL2L1 has lost its interaction with BAX.
* BAX activates 102752458 [CYC] group.
* PRKN has lost its interaction with BAX.
* TUBA8 group (TUBA8, TUBA1A, TUBA4A, TUBAL3, 102759782 [TUBA], 102761228 [TUBA], 102763160 [TUBA], 102766253 [TUBA], 102769688 [TUBA]) binds TUBB4B group (TUBB4B, TUBB6, TUBB, TUBB3, TUBB1, TUBB4A, 102767782 [TUBB], 102771257 [TUBB]).
* Reactive oxygen species inhibits KEAP1 and TXN2.
* TXN2 inhibits the complex of DAXX + MAP3K5.
* The complex of DAXX + MAP3K5 activates MAPK8/MAPK9/102775351 [JNK].
* KEAP1 inhibits NFE2L2.
* NFE2L2 induces expression of TXN2.
* DAXX has lost its interaction with PARK7 and TP53.
* PARK7 has lost its interaction with the complex of DAXX + MAP3K5, NFE2L2 and TP53.
* TP53 induces expression of DUSP1.

## Genes
* SDHA (102766070): succinate dehydrogenase complex flavoprotein subunit A [K00234; EC 1.3.5.1]
* SDHB (102752857): succinate dehydrogenase complex iron sulfur subunit B [K00235; EC 1.3.5.1]
* 102771621: succinate dehydrogenase (ubiquinone) iron-sulfur subunit [K00235; EC 1.3.5.1]
* SDHC (102753591): succinate dehydrogenase complex subunit C [K00236]
* SDHD (102763784): succinate dehydrogenase complex subunit D [K00237]
* MAOB (102765926): monoamine oxidase B [K00274; EC 1.4.3.4]
* MAOA (102766211): amine oxidase [flavin-containing] A [K00274; EC 1.4.3.4]
* 102769800: ubiquinol-cytochrome c reductase iron-sulfur subunit [K00411; EC 7.1.1.8]
* CYTB (22203925): cytochrome b [K00412]
* 102760882: ubiquinol-cytochrome c reductase cytochrome c1 subunit [K00413]
* 102762753: ubiquinol-cytochrome c reductase core subunit 1 [K00414]
* 102762680: ubiquinol-cytochrome c reductase core subunit 2 [K00415]
* 102768121: ubiquinol-cytochrome c reductase subunit 6 [K00416]
* 102756708: ubiquinol-cytochrome c reductase subunit 7 [K00417]
* 102773139: ubiquinol-cytochrome c reductase subunit 8 [K00418]
* 102771720: ubiquinol-cytochrome c reductase subunit 9 [K00419]
* 102771249: ubiquinol-cytochrome c reductase subunit 10 [K00420]
* TH (102756871): tyrosine 3-monooxygenase [K00501; EC 1.14.16.2]
* PLCG1 (102756475): phospholipase C gamma 1 [K01116; EC 3.1.4.11]
* APAF1 (102773861): apoptotic peptidase activating factor 1 [K02084]
* ATP8 (22203918): ATP synthase F0 subunit 8 [K02125]
* ATP6 (22203919): ATP synthase F0 subunit 6 [K02126]
* ATP5PB (102773153): ATP synthase, H+ transporting, mitochondrial Fo complex subunit B1 [K02127]
* 102753314: F-type H+-transporting ATPase subunit c [K02128]
* ATP5MC1 (102755889): ATP synthase, H+ transporting, mitochondrial Fo complex subunit C1 (subunit 9) [K02128]
* ATP5MC3 (102761101): ATP synthase, H+ transporting, mitochondrial Fo complex subunit C3 (subunit 9) [K02128]
* ATP5MC2 (102766307): ATP synthase, H+ transporting, mitochondrial Fo complex subunit C2 (subunit 9) [K02128]
* ATP5PF (102775413): ATP synthase, H+ transporting, mitochondrial Fo complex subunit F6 [K02131]
* ATP5F1A (102753580): ATP synthase, H+ transporting, mitochondrial F1 complex, alpha subunit 1, cardiac muscle [K02132]
* 102763666: F-type H+-transporting ATPase subunit alpha [K02132]
* 102762460: F-type H+-transporting ATPase subunit beta [K02133; EC 7.1.2.2]
* ATP5F1B (102769185): ATP synthase, H+ transporting, mitochondrial F1 complex, beta polypeptide [K02133; EC 7.1.2.2]
* 102758219: F-type H+-transporting ATPase subunit delta [K02134]
* 102766824: F-type H+-transporting ATPase subunit delta [K02134]
* 102767111: F-type H+-transporting ATPase subunit delta [K02134]
* ATP5F1E (102768540): ATP synthase, H+ transporting, mitochondrial F1 complex, epsilon subunit [K02135]
* 102775234: F-type H+-transporting ATPase subunit epsilon [K02135]
* ATP5F1C (102766001): ATP synthase, H+ transporting, mitochondrial F1 complex, gamma polypeptide 1 [K02136]
* ATP5PO (102770419): ATP synthase, H+ transporting, mitochondrial F1 complex, O subunit [K02137]
* ATP5PD (102772272): ATP synthase, H+ transporting, mitochondrial Fo complex subunit D [K02138]
* BAX (102761803): BCL2 associated X, apoptosis regulator [K02159]
* CALM1 (102754756): calmodulin 1 [K02183]
* CALML4 (102755062): calmodulin like 4 [K02183]
* CALM2 (102756281): calmodulin 2 [K02183]
* 102764405: calmodulin-like [K02183]
* CALM3 (102772033): calmodulin 3 [K02183]
* CALML6 (102772521): calmodulin like 6 [K02183]
* CALML3 (102772812): calmodulin like 3 [K02183]
* CALML5 (102773102): calmodulin like 5 [K02183]
* CASP3 (102760961): caspase 3 [K02187; EC 3.4.22.56]
* 102771221: cytochrome c oxidase subunit 1 [K02256; EC 7.1.1.9]
* COX1 (22203924): cytochrome c oxidase subunit I [K02256; EC 7.1.1.9]
* COX2 (22203917): cytochrome c oxidase subunit II [K02261]
* COX3 (22203920): cytochrome c oxidase subunit III [K02262]
* 102753514: cytochrome c oxidase subunit 4 [K02263]
* 102766630: cytochrome c oxidase subunit 4 [K02263]
* 102759134: cytochrome c oxidase subunit 5a [K02264]
* 102775072: cytochrome c oxidase subunit 5a [K02264]
* 102767813: cytochrome c oxidase subunit 5b [K02265]
* 102771275: cytochrome c oxidase subunit 6a [K02266]
* 102754707: cytochrome c oxidase subunit 6b [K02267]
* 102755379: cytochrome c oxidase subunit 6b [K02267]
* 102766597: cytochrome c oxidase subunit 6b [K02267]
* 102774839: cytochrome c oxidase subunit 6b [K02267]
* 102761581: cytochrome c oxidase subunit 6c [K02268]
* 102766586: cytochrome c oxidase subunit 6c [K02268]
* 102768725: cytochrome c oxidase subunit 6c [K02268]
* COX7A2L (102764718): cytochrome c oxidase subunit 7a [K02270]
* 102765830: cytochrome c oxidase subunit 7a [K02270]
* 102767032: cytochrome c oxidase subunit 7a [K02270]
* 102769655: cytochrome c oxidase subunit 7b [K02271]
* 102770550: cytochrome c oxidase subunit 7b [K02271]
* 102761840: cytochrome c oxidase subunit 7c [K02272]
* DAXX (102756594): death domain associated protein [K02308]
* PSMA1 (102762580): proteasome subunit alpha 1 [K02725; EC 3.4.25.1]
* PSMA2 (102772927): proteasome subunit alpha 2 [K02726; EC 3.4.25.1]
* PSMA3 (102759600): proteasome subunit alpha 3 [K02727; EC 3.4.25.1]
* PSMA4 (102758474): proteasome subunit alpha 4 [K02728; EC 3.4.25.1]
* PSMA5 (102764728): proteasome subunit alpha 5 [K02729; EC 3.4.25.1]
* PSMA6 (102763674): proteasome subunit alpha 6 [K02730; EC 3.4.25.1]
* PSMA8 (102771250): proteasome subunit alpha 8 [K02731; EC 3.4.25.1]
* PSMA7 (102775358): proteasome subunit alpha 7 [K02731; EC 3.4.25.1]
* PSMB1 (102755231): proteasome subunit beta 1 [K02732; EC 3.4.25.1]
* PSMB2 (102770933): proteasome subunit beta 2 [K02734; EC 3.4.25.1]
* PSMB3 (102765925): proteasome subunit beta 3 [K02735; EC 3.4.25.1]
* PSMB4 (102758322): proteasome subunit beta 4 [K02736; EC 3.4.25.1]
* PSMB5 (102752342): proteasome subunit beta 5 [K02737; EC 3.4.25.1]
* PSMB6 (102760378): proteasome subunit beta 6 [K02738; EC 3.4.25.1]
* PSMB7 (102769533): proteasome subunit beta 7 [K02739; EC 3.4.25.1]
* 102771027: ubiquitin-like [K02927]
* 102771342: polyubiquitin-D-like [K02927]
* UBA52 (102773513): ubiquitin A-52 residue ribosomal protein fusion product 1 [K02927]
* RPS27A (102771802): ribosomal protein S27a [K02977]
* PSMD2 (102767250): proteasome 26S subunit, non-ATPase 2 [K03028]
* 102763465: 26S proteasome regulatory subunit N10 [K03029]
* PSMD4 (107181822): proteasome 26S subunit, non-ATPase 4 [K03029]
* PSMD14 (102762643): proteasome 26S subunit, non-ATPase 14 [K03030]
* PSMD8 (102760917): proteasome 26S subunit, non-ATPase 8 [K03031]
* PSMD1 (102762248): proteasome 26S subunit, non-ATPase 1 [K03032]
* PSMD3 (102752324): proteasome 26S subunit, non-ATPase 3 [K03033]
* PSMD12 (102766887): proteasome 26S subunit, non-ATPase 12 [K03035]
* PSMD11 (102775535): proteasome 26S subunit, non-ATPase 11 [K03036]
* PSMD6 (102751972): proteasome 26S subunit, non-ATPase 6 [K03037]
* PSMD7 (102763588): proteasome 26S subunit, non-ATPase 7 [K03038]
* PSMD13 (102763814): proteasome 26S subunit, non-ATPase 13 [K03039]
* PSMC2 (102762024): proteasome 26S subunit, ATPase 2 [K03061]
* PSMC1 (102755508): proteasome 26S subunit, ATPase 1 [K03062]
* PSMC4 (102773354): proteasome 26S subunit, ATPase 4 [K03063]
* PSMC6 (102772721): proteasome 26S subunit, ATPase 6 [K03064]
* PSMC3 (102769833): proteasome 26S subunit, ATPase 3 [K03065]
* PSMC5 (102751479): proteasome 26S subunit, ATPase 5 [K03066]
* UBA1 (102753904): ubiquitin like modifier activating enzyme 1 [K03178; EC 6.2.1.45]
* EIF2S1 (102767480): eukaryotic translation initiation factor 2 subunit alpha [K03237]
* TXN2 (102770536): thioredoxin 2 [K03671]
* ND1 (22203923): NADH dehydrogenase subunit 1 [K03878; EC 7.1.1.2]
* ND2 (22203929): NADH dehydrogenase subunit 2 [K03879; EC 7.1.1.2]
* ND3 (22203921): NADH dehydrogenase subunit 3 [K03880; EC 7.1.1.2]
* ND4 (22203926): NADH dehydrogenase subunit 4 [K03881; EC 7.1.1.2]
* ND4L (22203922): NADH dehydrogenase subunit 4L [K03882; EC 7.1.1.2]
* ND5 (22203927): NADH dehydrogenase subunit 5 [K03883; EC 7.1.1.2]
* ND6 (22203928): NADH dehydrogenase subunit 6 [K03884; EC 7.1.1.2]
* NDUFS1 (102751403): NADH:ubiquinone oxidoreductase core subunit S1 [K03934; EC 7.1.1.2]
* NDUFS2 (102774289): NADH:ubiquinone oxidoreductase core subunit S2 [K03935; EC 7.1.1.2]
* NDUFS3 (102760190): NADH:ubiquinone oxidoreductase core subunit S3 [K03936; EC 7.1.1.2]
* NDUFS4 (102760641): NADH:ubiquinone oxidoreductase subunit S4 [K03937]
* NDUFS5 (102757032): NADH:ubiquinone oxidoreductase subunit S5 [K03938]
* NDUFS6 (102772094): NADH:ubiquinone oxidoreductase subunit S6 [K03939]
* NDUFS7 (102765313): NADH:ubiquinone oxidoreductase core subunit S7 [K03940; EC 7.1.1.2]
* NDUFS8 (102763244): NADH:ubiquinone oxidoreductase core subunit S8 [K03941; EC 7.1.1.2]
* NDUFV1 (102764280): NADH:ubiquinone oxidoreductase core subunit V1 [K03942; EC 7.1.1.2]
* NDUFV2 (102763208): NADH:ubiquinone oxidoreductase core subunit V2 [K03943; EC 7.1.1.2]
* NDUFV3 (102771385): NADH:ubiquinone oxidoreductase subunit V3 [K03944]
* NDUFA1 (102754499): NADH:ubiquinone oxidoreductase subunit A1 [K03945]
* NDUFA2 (102773943): NADH:ubiquinone oxidoreductase subunit A2 [K03946]
* NDUFA3 (102762155): NADH:ubiquinone oxidoreductase subunit A3 [K03947]
* 102766991: NADH dehydrogenase (ubiquinone) 1 alpha subcomplex subunit 3 [K03947]
* 102754417: NADH dehydrogenase (ubiquinone) 1 alpha subcomplex subunit 4 [K03948]
* COXFA4L2 (102768407): NDUFA4, mitochondrial complex associated like 2 [K03948]
* COXFA4 (102771906): NDUFA4, mitochondrial complex associated [K03948]
* NDUFA5 (102758455): NADH:ubiquinone oxidoreductase subunit A5 [K03949]
* NDUFA6 (102770736): NADH:ubiquinone oxidoreductase subunit A6 [K03950]
* NDUFA7 (102767488): NADH:ubiquinone oxidoreductase subunit A7 [K03951]
* NDUFA8 (102753267): NADH:ubiquinone oxidoreductase subunit A8 [K03952]
* NDUFA9 (102753722): NADH:ubiquinone oxidoreductase subunit A9 [K03953]
* NDUFA10 (102761017): NADH:ubiquinone oxidoreductase subunit A10 [K03954]
* NDUFAB1 (102751649): NADH:ubiquinone oxidoreductase subunit AB1 [K03955]
* NDUFA11 (102773996): NADH:ubiquinone oxidoreductase subunit A11 [K03956]
* NDUFB1 (102751928): NADH:ubiquinone oxidoreductase subunit B1 [K03957]
* NDUFB2 (102760710): NADH:ubiquinone oxidoreductase subunit B2 [K03958]
* NDUFB3 (102764986): NADH:ubiquinone oxidoreductase subunit B3 [K03959]
* NDUFB4 (102775195): NADH:ubiquinone oxidoreductase subunit B4 [K03960]
* NDUFB5 (102757348): NADH:ubiquinone oxidoreductase subunit B5 [K03961]
* NDUFB6 (102761184): NADH:ubiquinone oxidoreductase subunit B6 [K03962]
* NDUFB7 (102752110): NADH:ubiquinone oxidoreductase subunit B7 [K03963]
* NDUFB8 (102758613): NADH:ubiquinone oxidoreductase subunit B8 [K03964]
* NDUFB9 (102770207): NADH:ubiquinone oxidoreductase subunit B9 [K03965]
* NDUFB10 (102772100): NADH:ubiquinone oxidoreductase subunit B10 [K03966]
* NDUFC1 (102759593): NADH:ubiquinone oxidoreductase subunit C1 [K03967]
* 102762646: NADH dehydrogenase (ubiquinone) 1 subunit C1 [K03967]
* NDUFC2 (102758211): NADH:ubiquinone oxidoreductase subunit C2 [K03968]
* DRD1 (102762916): dopamine receptor D1 [K04144]
* DRD2 (102757935): dopamine receptor D2 [K04145]
* GPR37 (102754253): G protein-coupled receptor 37 [K04243]
* ADORA2A (102759680): adenosine A2a receptor [K04266]
* 102759840: cGMP-dependent protein kinase 1 [K04345; EC 2.7.11.11]
* PRKACA (102772218): protein kinase cAMP-activated catalytic subunit alpha [K04345; EC 2.7.11.11]
* PRKACB (102773780): protein kinase cAMP-activated catalytic subunit beta [K04345; EC 2.7.11.11]
* ATF4 (102763654): activating transcription factor 4 [K04374]
* MAPT (102757836): microtubule associated protein tau [K04380]
* CASP9 (102759481): caspase 9 [K04399; EC 3.4.22.62]
* MAP3K5 (102771311): mitogen-activated protein kinase kinase kinase 5 [K04426; EC 2.7.11.25]
* MAPK8 (102764416): mitogen-activated protein kinase 8 [K04440; EC 2.7.11.24]
* MAPK9 (102772062): mitogen-activated protein kinase 9 [K04440; EC 2.7.11.24]
* 102775351: mitogen-activated protein kinase 10 [K04440; EC 2.7.11.24]
* TP53 (102759012): tumor protein p53 [K04451]
* DDIT3 (102764039): DNA damage inducible transcript 3 [K04452]
* CAMK2A (102764742): calcium/calmodulin dependent protein kinase II alpha [K04515; EC 2.7.11.17]
* CAMK2D (102765684): calcium/calmodulin dependent protein kinase II delta [K04515; EC 2.7.11.17]
* CAMK2G (102773049): calcium/calmodulin dependent protein kinase II gamma [K04515; EC 2.7.11.17]
* UBE2L3 (102762932): ubiquitin conjugating enzyme E2 L3 [K04552; EC 2.3.2.23]
* 102766542: ubiquitin-conjugating enzyme E2 L3 [K04552; EC 2.3.2.23]
* UBE2L6 (102759984): ubiquitin conjugating enzyme E2 L6 [K04553; EC 2.3.2.23]
* UBE2J2 (102761527): ubiquitin conjugating enzyme E2 J2 [K04554; EC 2.3.2.23]
* UBE2G2 (102759738): ubiquitin conjugating enzyme E2 G2 [K04555; EC 2.3.2.23]
* PRKN (102757960): parkin RBR E3 ubiquitin protein ligase [K04556; EC 2.3.2.31]
* SEPTIN5 (102755007): septin 5 [K04557]
* SNCAIP (102759108): synuclein alpha interacting protein [K04558]
* SOD1 (102754184): superoxide dismutase 1 [K04565; EC 1.15.1.1]
* BCL2L1 (102753986): BCL2 like 1 [K04570]
* GNAI2 (102754275): G protein subunit alpha i2 [K04630]
* GNAI3 (102765504): G protein subunit alpha i3 [K04630]
* GNAI1 (102766400): G protein subunit alpha i1 [K04630]
* 102774843: guanine nucleotide-binding protein G(s) subunit alpha [K04632]
* 102775507: guanine nucleotide-binding protein G(s) subunit alpha [K04632]
* GNAL (102759466): G protein subunit alpha L [K04633]
* ITPR1 (102755292): inositol 1,4,5-trisphosphate receptor type 1 [K04958]
* ITPR3 (102764661): inositol 1,4,5-trisphosphate receptor type 3 [K04960]
* RYR3 (102764809): ryanodine receptor 3 [K04963]
* SLC6A3 (102770667): solute carrier family 6 member 3 [K05036]
* UCHL1 (102769091): ubiquitin C-terminal hydrolase L1 [K05611; EC 3.4.19.12]
* NFE2L2 (102757699): nuclear factor, erythroid 2 like 2 [K05638]
* PARK7 (102774693): Parkinsonism associated deglycase [K05687; EC 3.5.1.124]
* PINK1 (102757961): PTEN induced putative kinase 1 [K05688; EC 2.7.11.1]
* VDAC1 (102758773): voltage dependent anion channel 1 [K05862]
* 102751515: ADP/ATP translocase 2 [K05863]
* SLC25A5 (102756290): solute carrier family 25 member 5 [K05863]
* SLC25A31 (102761396): solute carrier family 25 member 31 [K05863]
* 102765845: ADP/ATP translocase 3-like [K05863]
* 102766843: ADP/ATP translocase 3 [K05863]
* 102768741: ADP/ATP translocase 2-like [K05863]
* SLC25A4 (102774608): solute carrier family 25 member 4 [K05863]
* MFN2 (102763805): mitofusin 2 [K06030; EC 3.6.5.-]
* 102757859: 26S proteasome regulatory subunit N13 [K06691]
* ADRM1 (102766550): adhesion regulating molecule 1 [K06691]
* 102757448: 26S proteasome regulatory subunit N4 [K06693]
* PSMD9 (102772987): proteasome 26S subunit, non-ATPase 9 [K06693]
* TUBA8 (102752405): tubulin alpha 8 [K07374]
* 102759782: tubulin alpha [K07374]
* TUBA1A (102760877): tubulin alpha-1A chain [K07374]
* 102761228: tubulin alpha [K07374]
* 102763160: tubulin alpha [K07374]
* TUBA4A (102765971): tubulin alpha 4a [K07374]
* 102766253: tubulin alpha [K07374]
* 102769688: tubulin alpha [K07374]
* TUBAL3 (102773855): tubulin alpha like 3 [K07374]
* TUBB4B (102754038): tubulin beta 4B class IVb [K07375]
* TUBB6 (102758655): tubulin beta 6 class V [K07375]
* TUBB (102766016): tubulin beta class I [K07375]
* TUBB3 (102766119): tubulin beta 3 class III [K07375]
* 102767782: tubulin beta [K07375]
* TUBB1 (102768253): tubulin beta 1 class VI [K07375]
* TUBB4A (102768532): tubulin beta 4A class IVa [K07375]
* 102771257: tubulin beta [K07375]
* ADCY5 (102760678): adenylate cyclase 5 [K08045; EC 4.6.1.1]
* SLC18A1 (102757123): solute carrier family 18 member A1 [K08155]
* SLC18A2 (102764776): solute carrier family 18 member A2 [K08155]
* HTRA2 (102772576): HtrA serine peptidase 2 [K08669; EC 3.4.21.108]
* 102752458: cytochrome c [K08738]
* 102759877: cytochrome c [K08738]
* 102771029: cytochrome c [K08738]
* 102774832: cytochrome c [K08738]
* UBC (102753324): ubiquitin B/C [K08770]
* UBB (102764816): ubiquitin B [K08770]
* LRRK2 (102770006): leucine rich repeat kinase 2 [K08844; EC 2.7.11.1]
* ERN1 (102773882): endoplasmic reticulum to nucleus signaling 1 [K08852; EC 2.7.11.1, 3.1.26.-]
* XBP1 (102767486): X-box binding protein 1 [K09027]
* ATF6 (102755559): activating transcription factor 6 [K09054]
* TRAP1 (102758626): TNF receptor associated protein 1 [K09488]
* HSPA5 (102764844): heat shock protein family A (Hsp70) member 5 [K09490; EC 5.6.1.10]
* PPIF (102762771): peptidylprolyl isomerase F [K09565; EC 5.2.1.8]
* KIF5B (102754863): kinesin family member 5B [K10396; EC 5.6.1.3]
* KIF5A (102762036): kinesin family member 5A [K10396; EC 5.6.1.3]
* KIF5C (102772041): kinesin family member 5C [K10396; EC 5.6.1.3]
* KLC3 (102757318): kinesin light chain 3 [K10407]
* KLC4 (102763571): kinesin light chain 4 [K10407]
* KLC1 (102765131): kinesin light chain 1 [K10407]
* KLC2 (102768379): kinesin light chain 2 [K10407]
* KEAP1 (102753596): kelch like ECH associated protein 1 [K10456]
* UBE2G1 (102758914): ubiquitin conjugating enzyme E2 G1 [K10575; EC 2.3.2.23]
* UBE2J1 (102767943): ubiquitin conjugating enzyme E2 J1 [K10578; EC 2.3.2.23]
* UBA7 (102770205): ubiquitin like modifier activating enzyme 7 [K10698; EC 6.2.1.45]
* SEM1 (102775014): SEM1, 26S proteasome complex subunit [K10881]
* NDUFB11 (102753621): NADH:ubiquinone oxidoreductase subunit B11 [K11351]
* NDUFA12 (102770928): NADH:ubiquinone oxidoreductase subunit A12 [K11352]
* NDUFA13 (102761295): NADH:ubiquinone oxidoreductase subunit A13 [K11353]
* SLC39A2 (102759802): solute carrier family 39 member 2 [K14709]
* 102766155: zinc transporter ZIP2 [K14709]
* SLC39A1 (102771970): solute carrier family 39 member 1 [K14709]
* SLC39A3 (102774616): solute carrier family 39 member 3 [K14709]
* SLC39A4 (102767924): solute carrier family 39 member 4 [K14710]
* SLC39A5 (102764232): solute carrier family 39 member 5 [K14711]
* SLC39A6 (102774485): solute carrier family 39 member 6 [K14712]
* SLC39A7 (102759492): solute carrier family 39 member 7 [K14713]
* SLC39A8 (102754372): solute carrier family 39 member 8 [K14714]
* SLC39A9 (102761764): solute carrier family 39 member 9 [K14715]
* SLC39A10 (102757820): solute carrier family 39 member 10 [K14716]
* SLC39A11 (102761257): solute carrier family 39 member 11 [K14717]
* SLC39A12 (102767294): solute carrier family 39 member 12 [K14718]
* SLC39A13 (102757272): solute carrier family 39 member 13 [K14719]
* SLC39A14 (102753756): solute carrier family 39 member 14 [K14720]
* VDAC2 (102751339): voltage dependent anion channel 2 [K15040]
* VDAC3 (102772876): voltage dependent anion channel 3 [K15041]
* MCU (102769306): mitochondrial calcium uniporter [K20858]
* DUSP1 (102760550): dual specificity phosphatase 1 [K21278; EC 3.1.3.16, 3.1.3.48]
* MFN1 (102758201): mitofusin 1 [K21356; EC 3.6.5.-]
* SLC11A2 (102771606): solute carrier family 11 member 2 [K21398]
